Methylocystis parvus OBBP
=========================

Carbohydrate-active enzymes of this genome, by CAZy family (locus or protein name [GenBank protein]).
Taxonomy ID: 1134912
Lineage: cellular organisms; Bacteria; Pseudomonadati; Pseudomonadota; Alphaproteobacteria; Hyphomicrobiales; Methylocystaceae; Methylocystis; Methylocystis parvus
Glycoside Hydrolases (GH) in 33 proteins; GlycosylTransferases (GT) in 67 proteins; Polysaccharide Lyases (PL) in 3 proteins; Carbohydrate Esterases (CE) in 1 proteins; Carbohydrate-Binding Modules (CBM) in 5 proteins

GH1 (2): MMG94_07720 [WBK01577.1]; MMG94_12705 [WBJ98858.1]
GH2 (1): MMG94_17790 [WBJ99813.1]
GH3 (1): MMG94_01395 (NagZ) [WBK00406.1]
GH5 (3): MMG94_01275 [WBK00387.1]; MMG94_02095 [WBK00537.1]; MMG94_02340 [WBK00585.1]
GH8 (2): MMG94_14800 [WBJ99256.1]; MMG94_18195 [WBJ99889.1]
GH10 (1): MMG94_12240 [WBJ98780.1]
GH16 (1): MMG94_17475 [WBJ99754.1]
GH23 (4): MMG94_20630 [WBK02248.1]; MMG94_19840 [WBK02310.1]; MMG94_08935 [WBK01808.1]; MMG94_01945 [WBK00508.1]
GH25 (1): MMG94_18930 [WBK00024.1]
GH42 (1): MMG94_12085 [WBJ98750.1]
GH51 (1): MMG94_07600 [WBK01554.1]
GH94 (1): MMG94_00970 [WBK00328.1]
GH102 (1): MMG94_13545 [WBJ99018.1]
GH103 (4): MMG94_08970 [WBK01815.1]; MMG94_06755 [WBK01403.1]; MMG94_18540 [WBJ99954.1]; MMG94_15940 [WBJ99465.1]
GH186 (3): MMG94_08595 [WBK01744.1]; MMG94_00990 [WBK00332.1]; MMG94_06710 [WBK01394.1]
GHnc (1): MMG94_08790 [WBK01781.1]
GT1 (3): MMG94_21115 (fragment) [WBK02541.1]; MMG94_03665 [WBK00832.1]; MMG94_18325 [WBJ99913.1]
GT2 (15): MMG94_08485 [WBK01722.1]; MMG94_06715 (MdoH) [WBK01395.1]; MMG94_07015 [WBK01450.1]; MMG94_02305 [WBK00578.1]; MMG94_17110 [WBJ99688.1]; MMG94_19445 [WBK00115.1]; MMG94_02185 [WBK00555.1]; MMG94_14810 (BcsA) [WBJ99258.1]; MMG94_10580 [WBJ98483.1]; MMG94_02330 [WBK00583.1]; MMG94_12190 [WBJ98770.1]; MMG94_01255 [WBK00383.1]; MMG94_02105 [WBK00539.1]; MMG94_00975 [WBK00329.1]; MMG94_19430 [WBK00112.1]
GT2+GT4 (1): MMG94_03630 (fragment) [WBK00825.1]
GT4 (26): MMG94_06670 [WBK01386.1]; MMG94_14825 [WBK02116.1]; MMG94_06665 [WBK01385.1]; MMG94_19280 (fragment) [WBK02158.1]; MMG94_06240 [WBK01308.1]; MMG94_12655 [WBK02095.1]; MMG94_08055 [WBK01640.1]; MMG94_09115 (fragment) [WBK01842.1]; MMG94_01300 (fragment) [WBK01991.1]; MMG94_12225 [WBJ98777.1]; MMG94_02310 [WBK00579.1]; MMG94_01170 [WBK00366.1]; MMG94_01235 [WBK00379.1]; MMG94_19275 [WBK00083.1]; MMG94_01295 [WBK00391.1]; MMG94_02120 [WBK00542.1]; MMG94_12875 [WBJ98891.1]; MMG94_17000 [WBJ99666.1]; MMG94_16440 [WBJ99560.1]; MMG94_02325 [WBK00582.1]; MMG94_00985 [WBK00331.1]; MMG94_01280 [WBK00388.1]; MMG94_01045 [WBK00343.1]; MMG94_11730 [WBJ98690.1]; MMG94_12195 [WBJ98771.1]; MMG94_01265 [WBK00385.1]
GT4+GT2 (1): MMG94_03615 [WBK00823.1]
GT4+GT4 (1): MMG94_19285 [WBK00084.1]
GT5 (1): MMG94_12920 (GlgA) [WBJ98900.1]
GT19 (1): MMG94_19205 (LpxB) [WBK00069.1]
GT21 (2): MMG94_09290 [WBK01873.1]; MMG94_17105 [WBJ99687.1]
GT26 (2): MMG94_12215 [WBJ98775.1]; MMG94_17595 [WBJ99775.1]
GT28 (1): MMG94_06585 (MurG) [WBK01372.1]
GT30 (1): MMG94_06990 [WBK01447.1]
GT35 (1): MMG94_15855 [WBK02128.1]
GT41 (2): MMG94_20130 [WBK02352.1]; MMG94_03305 [WBK00769.1]
GT51 (4): MMG94_08895 [WBK02064.1]; MMG94_07305 [WBK01504.1]; MMG94_16890 [WBJ99647.1]; MMG94_15825 [WBJ99444.1]
GT84+GH189+GH94 (1): MMG94_19975 [WBK02373.1]
GT119 (1): MMG94_06590 [WBK01373.1]
GTnc (1): MMG94_17005 [WBJ99667.1]
PL5 (1): MMG94_10600 [WBK02075.1]
PL12 (1): MMG94_01240 [WBK00380.1]
PL42 (1): MMG94_10575 [WBJ98482.1]
CE11 (1): MMG94_06545 (LpxC) [WBK01364.1]
CBM48+GH13 (1): MMG94_12910 (GlgB) [WBJ98898.1]
CBM48+GH13+GH77 (1): MMG94_12925 (GlgX) [WBJ98901.1]
CBM50 (3): MMG94_19660 [WBK02280.1]; MMG94_00905 [WBK00315.1]; MMG94_03150 (LysM) [WBK00739.1]